A KEGG organism pathway
Organism: Kushneria phosphatilytica (Prokaryotes > Bacteria > other Gammaproteobacteria > Kushneria)
Genes are placed on KEGG's reference pathway by orthology. The organism may not use every step.

Reactions
  Cyclohexane-1-carboxylate => trans-4-Hydroxycyclohexanecarboxylate. Cyclohexane-1-carboxylate + 2 Reduced ferredoxin + Oxygen + 2 H+ <=> trans-4-Hydroxycyclohexanecarboxylate + 2 Oxidized ferredoxin + H2O (R13327, EC 1.14.15.40). Catalysed by 3-phenylpropionate/trans-cinnamate dioxygenase ferredoxin reductase component: FY550_12765.
  2-Hydroxymuconate <=> gamma-Oxalocrotonate (R03966, EC 5.3.2.6). Catalysed by 4-oxalocrotonate tautomerase: FY550_04550.
  2-Carboxy-2,5-dihydro-5-oxofuran-2-acetate <=> 2-Oxo-2,3-dihydrofuran-5-acetate. 2-Carboxy-2,5-dihydro-5-oxofuran-2-acetate <=> 2-Oxo-2,3-dihydrofuran-5-acetate + CO2 (R03470, EC 4.1.1.44). Catalysed by 4-carboxymuconolactone decarboxylase: FY550_00030, FY550_05545.
  (S)-3-Hydroxybutanoyl-CoA => Acetoacetyl-CoA. (S)-3-Hydroxybutanoyl-CoA + NADP+ <=> Acetoacetyl-CoA + NADPH + H+ (R01976, EC 1.1.1.157). Catalysed by 3-hydroxybutyryl-CoA dehydrogenase: FY550_16100.
  Acetoacetyl-CoA => Acetyl-CoA. 2 Acetyl-CoA <=> CoA + Acetoacetyl-CoA (R00238, EC 2.3.1.9). Catalysed by acetyl-CoA C-acetyltransferase: FY550_01125, FY550_04250.

The pathway described above: Benzoate degradation - Kushneria phosphatilytica
KEGG pathway kuy00362
Class: Metabolism > Xenobiotics biodegradation and metabolism
